UDP-N-acetyl-alpha-D-glucosamine biosynthesis in Aeromicrobium phragmitis

Class: Nucleotide-sugar biosynthesis. Proteins placed by automatic annotation (unreviewed entries).

Sub-pathway: UDP-N-acetyl-alpha-D-glucosamine from N-acetyl-alpha-D-glucosamine 1-phosphate
Step 1 of 1: UDP-N-acetylglucosamine diphosphorylase (EC 2.7.7.23); glucosamine-1-phosphate N-acetyltransferase (EC 2.3.1.157). Genes: glmU (D9V41_05750, A0A3L8PMF5)
  N-acetyl-alpha-D-glucosamine 1-phosphate + UTP + H(+) = UDP-N-acetyl-alpha-D-glucosamine + diphosphate [RHEA:13509]
  alpha-D-glucosamine 1-phosphate + acetyl-CoA = N-acetyl-alpha-D-glucosamine 1-phosphate + CoA + H(+) [RHEA:13725]
